DNA damage response > homologous recombination repair (HR) > BRCC regulatory holo-complex > component BRCA2
Zea mays, MapMan bin assignment (MapMan store resource 537)

Identifier: 14.3.1.3
Parent bin: DNA damage response > homologous recombination repair (HR) > BRCC regulatory holo-complex

Genes assigned to this bin (1):
- LOC103641455 (uncharacterized LOC103641455)
